One subsystem of EMBL GEMs Pedosphaera parvula Ellin514, a genome-scale metabolic model of Pedosphaera parvula Ellin514: 10 reactions and 8 genes.
The model file names no subsystems; reactions are grouped by the subsystem or pathway that their identifiers have in BiGG, VMH, KEGG or MetaCyc, so a group may be only a fragment of its pathway.

reaction | equation | compartment | EC | gene rule | PMID
L-alanine dehydrogenase | L-Alanine + H2O + NAD+ -> H+ + NADH + Ammonium + Pyruvate | cytosol | 1.4.1.1 | WP_007418244.1 | -
Citramalate synthase | Acetyl-CoA + H2O + Pyruvate -> CoA + H+ + Citramalate | cytosol | - | WP_007417345.1 | -
Citramalate dehydratase | Citramalate <-> H2O + Citraconate | cytosol | - | - | -
3-methylmalate hydratase | H2O + Citraconate <-> D-erythro-3-Methylmalate | cytosol | 4.2.1.35 | - | -
3-methylmalate dehydrogenase | NAD+ + D-erythro-3-Methylmalate -> H+ + NADH + 2-methyl-3-oxosuccinate | cytosol | 1.1.1 | WP_007416697.1 | -
2-methyl-3-oxosuccinate decarboxylation | H+ + 2-methyl-3-oxosuccinate -> 2-Oxobutanoate + CO2 | cytosol | 4.1.1.3 | none (spontaneous) | -
Phenylacetate-CoA ligase (hydroxyphenylacetate) | ATP + CoA + 4-Hydroxyphenylacetate -> AMP + Diphosphate + 4 Hydroxyphenylacetyl CoA C29H42N7O18P3S | cytosol | 6.2.1.- | WP_007412983.1 or WP_007417873.1 | -
PUTA3 | L-Glutamate 5-semialdehyde + H2O + NAD+ -> L-Glutamate + 2 H+ + NADH | cytosol | 1.2.1.88 | WP_007415355.1 | -
Ornithine transacetylase | N2-Acetyl-L-ornithine + L-Glutamate <-> N-Acetyl-L-glutamate + Ornithine | cytosol | 2.3.1.35 | WP_007416888.1 or WP_007417932.1 | -
Phosphoserine:homoserine phosphotransferase | L-Homoserine + O-Phospho-L-serine -> O-Phospho-L-homoserine + L-Serine | cytosol | - | - | -

Subsystem: Amino Acid Metabolism